Pathway: D-Amino acid metabolism - Olea europaea var. sylvestris (wild olive)
KEGG pathway oeu00470
Organism: Olea europaea var. sylvestris (wild olive) (Eukaryotes > Plants > Eudicots > Olive family)
Derived from the reference map by orthology, which does not show that the pathway is active here.
Class: Metabolism > Metabolism of other amino acids

Reactions:
- L-Serine <=> D-Serine (R00589, EC 5.1.1.18). Catalysed by serine racemase: 111375118.
- D-Cysteine => Pyruvate. D-Cysteine + H2O <=> Hydrogen sulfide + Ammonia + Pyruvate (R01874, EC 4.4.1.15). Catalysed by D-cysteine desulfhydrase: 111401740.
- LL-2,6-Diaminoheptanedioate <=> meso-2,6-Diaminoheptanedioate (R02735, EC 5.1.1.7). Catalysed by diaminopimelate epimerase: 111382398.
- meso-2,6-Diaminoheptanedioate => L-Lysine. meso-2,6-Diaminoheptanedioate <=> L-Lysine + CO2 (R00451, EC 4.1.1.20). Catalysed by diaminopimelate decarboxylase: 111394586, 111412623.
